Path2Models BMID000000140997: Propanoate metabolism
Organism: Accumulibacter phosphatis (strain UW-1)
21 reactions and 38 genes.
The model assigns no subsystems; reactions are grouped by the KEGG pathway of their KEGG reaction, so a group may be only a fragment of its pathway. Arrows are two-way because the pipeline did not curate directions.

- CoA + acetoacetyl-CoA(4-) <-> 2 acetyl-CoA(4-) in the intracellular. Acetyl-CoA:acetyl-CoA C-acetyltransferase (EC 2.3.1.16, 2.3.1.9), encoded by CAP2UW1_2144 or CAP2UW1_3189 or CAP2UW1_3463. KEGG R00238.
- H(+) + malonyl-CoA(5-) <-> CO(2) + acetyl-CoA(4-) in the intracellular. malonyl-CoA carboxy-lyase (acetyl-CoA-forming) (EC 4.1.1.9), encoded by CAP2UW1_3616. KEGG R00233.
- acetate + propionyl-CoA(4-) <-> acetyl-CoA(4-) + propionate in the intracellular. Acetyl-CoA:propanoate CoA-transferase (EC 2.8.3.1), encoded by CAP2UW1_0217 or CAP2UW1_1893. KEGG R00928.
- H(+) + malonyl-CoA(5-) + ADP + phosphate <-> acetyl-CoA(4-) + ATP + bicarbonate in the intracellular. Acetyl-CoA:carbon-dioxide ligase (ADP-forming) (EC 6.4.1.2), encoded by CAP2UW1_1232 or CAP2UW1_2098 or CAP2UW1_4142 or CAP2UW1_4143. KEGG R00742.
- H(+) + (S)-methylmalonyl-CoA(5-) + ADP + phosphate <-> ATP + bicarbonate + propionyl-CoA(4-) in the intracellular. Propanoyl-CoA:carbon-dioxide ligase (ADP-forming) (EC 6.4.1.3), encoded by CAP2UW1_1136 or CAP2UW1_1137. KEGG R01859.
- CoA + propanoyl phosphate <-> propionyl-CoA(4-) + phosphate in the intracellular. propanoyl-CoA:phosphate propanoyltransferase (EC 2.3.1.8, 2.3.1.n10), encoded by CAP2UW1_1002. KEGG R00921.
- H(+) + (S)-methylmalonyl-CoA(5-) <-> CO(2) + propionyl-CoA(4-) in the intracellular. (S)-methylmalonyl-CoA carboxy-lyase (propanoyl-CoA-forming) (EC 4.1.1.41), encoded by CAP2UW1_2101. KEGG R00923.
- 2 H(+) + CO(2) + 2 reduced ferredoxin + propionyl-CoA(4-) <-> CoA + 2-oxobutanoate + 2 oxidized ferredoxin in the intracellular. 2-oxobutanoate:ferredoxin 2-oxidoreductase (CoA-propanoylating) (EC 1.2.7.1, 1.2.7.2), encoded by CAP2UW1_2510 or CAP2UW1_2511 or CAP2UW1_2512. KEGG R01199.
- H(+) + AMP + propionyl-CoA(4-) <-> CoA + propanoyl-AMP(1-) in the intracellular. Propionyladenylate:CoA propionyltransferase (EC 6.2.1.1, 6.2.1.17), encoded by CAP2UW1_1921 or CAP2UW1_2035 or CAP2UW1_2247 or CAP2UW1_3755. KEGG R00926.
- H(+) + ATP + propionate <-> diphosphate(3-) + propanoyl-AMP(1-) in the intracellular. ATP:propanoate adenylyltransferase (EC 2.8.3.1, 6.2.1.1, 6.2.1.17), encoded by CAP2UW1_1921 or CAP2UW1_2035 or CAP2UW1_2247 or CAP2UW1_3755. KEGG R01354.
- H2O + oxaloacetate + propionyl-CoA(4-) <-> H(+) + (2R,3S)-2-methylcitrate + CoA in the intracellular. propanoyl-CoA:oxaloacetate C-propanoyltransferase (thioester-hydrolysing, 1-carboxyethyl-forming) (EC 2.3.3.5, 4.1.3.31), encoded by CAP2UW1_0708. KEGG R00931.
- (2R,3S)-2-methylcitrate <-> (Z)-but-2-ene-1,2,3-tricarboxylate + H2O in the intracellular. 2-Hydroxybutane-1,2,3-tricarboxylate hydro-lyase (EC 4.2.1.79), encoded by CAP2UW1_0709. KEGG R04424.
- (2S,3R)-3-hydroxybutane-1,2,3-tricarboxylate <-> (Z)-but-2-ene-1,2,3-tricarboxylate + H2O in the intracellular. (2S,3R)-3-Hydroxybutane-1,2,3-tricarboxylate hydro-lyase (EC 4.2.1.99), encoded by CAP2UW1_2356 or MetaCyc_GHXL_2380_MONOMER. KEGG R04425.
- Electron-transferring flavoprotein + propionyl-CoA(4-) <-> a reduced electron-transfer flavoprotein + acryloyl-CoA(4-) in the intracellular. Propanoyl-CoA:(acceptor) 2,3-oxidoreductase (EC 1.3.8.7, 1.3.99.3), encoded by CAP2UW1_1659. KEGG R04432.
- H2O + acryloyl-CoA(4-) <-> 3-hydroxypropanoyl-CoA(4-) in the intracellular. 3-Hydroxypropionyl-CoA hydro-lyase (EC 4.2.1.116, 4.2.1.17), encoded by CAP2UW1_2373 or CAP2UW1_3194 or CAP2UW1_3462 or MetaCyc_GHXL_1932_MONOMER. KEGG R03045.
- (S)-lactate + propionyl-CoA(4-) <-> lactoyl-CoA(4-) + propionate in the intracellular. lactoyl-CoA:propanoate CoA-transferase (EC 2.8.3.1), encoded by CAP2UW1_0217 or CAP2UW1_1893. KEGG R01449.
- ATP + propionate <-> propanoyl phosphate + ADP in the intracellular. ATP:propanoate phosphotransferase (EC 2.7.2.1, 2.7.2.15), encoded by CAP2UW1_1515. KEGG R01353.
- ADP + phosphate + succinyl-CoA(5-) <-> CoA + succinate(2-) + ATP in the intracellular. Succinate:CoA ligase (ADP-forming) (EC 6.2.1.4, 6.2.1.5), encoded by CAP2UW1_0656 or CAP2UW1_0657 or CAP2UW1_2505 or CAP2UW1_2506. KEGG R00405.
- H(+) + CoA + succinate(2-) + GTP <-> GDP(2-) + phosphate + succinyl-CoA(5-) in the intracellular. Succinate:CoA ligase (GDP-forming) (EC 6.2.1.4), encoded by CAP2UW1_0656 or CAP2UW1_0657. KEGG R00432.
- succinyl-CoA(5-) <-> (R)-methylmalonyl-CoA(5-) in the intracellular. (R)-Methylmalonyl-CoA CoA-carbonylmutase (EC 5.4.99.2), encoded by CAP2UW1_0492 or CAP2UW1_1139. KEGG R00833.
- pyruvate + succinate(2-) <-> (2S,3R)-3-hydroxybutane-1,2,3-tricarboxylate in the intracellular. (2S,3R)-3-hydroxybutane-1,2,3-tricarboxylate pyruvate-lyase (succinate-forming) (EC 4.1.3.30), encoded by MetaCyc_GHXL_3889_MONOMER. KEGG R00409.

Genes: CAP2UW1_0656, CAP2UW1_0657, CAP2UW1_2505, CAP2UW1_2506, CAP2UW1_2144, CAP2UW1_3189, CAP2UW1_3463, CAP2UW1_0492, CAP2UW1_1139, CAP2UW1_1136, CAP2UW1_1137, CAP2UW1_2373, CAP2UW1_3194, CAP2UW1_3462, MetaCyc_GHXL_1932_MONOMER, CAP2UW1_3616, CAP2UW1_0217, CAP2UW1_1893, CAP2UW1_1232, CAP2UW1_2098, CAP2UW1_4142, CAP2UW1_4143, CAP2UW1_1002, CAP2UW1_0709, CAP2UW1_2356, MetaCyc_GHXL_2380_MONOMER, CAP2UW1_2101, CAP2UW1_1921, CAP2UW1_2035, CAP2UW1_2247, CAP2UW1_3755, CAP2UW1_1515, CAP2UW1_0708, CAP2UW1_1659, CAP2UW1_2510, CAP2UW1_2511, CAP2UW1_2512, MetaCyc_GHXL_3889_MONOMER